Pentose phosphate pathway in Arenibacter certesii DSM 19833
Subsystem of EMBL GEMs Arenibacter certesii DSM 19833, a genome-scale metabolic model of Arenibacter certesii DSM 19833. It holds 12 reactions and 12 genes.
The model file names no subsystems; reactions are grouped by the subsystem or pathway that their identifiers have in BiGG, VMH, KEGG or MetaCyc, so a group may be only a fragment of its pathway.

1. 2-dehydro-3-deoxy-phosphogluconate aldolase (EDA), EC 4.1.2.55
   2-Dehydro-3-deoxy-D-gluconate 6-phosphate -> Glyceraldehyde 3-phosphate + Pyruvate  (cytosol)
   Genes: WP_026815177.1

2. Transaldolase (TALA), EC 2.2.1.2
   Glyceraldehyde 3-phosphate + Sedoheptulose 7-phosphate <-> D-Erythrose 4-phosphate + D-Fructose 6-phosphate  (cytosol)
   Genes: WP_026815357.1

3. Sedoheptulose 1,7-bisphosphate D-glyceraldehyde-3-phosphate-lyase (FBA3), EC 4.1.2.13
   Sedoheptulose 1,7-bisphosphate <-> Dihydroxyacetone phosphate + D-Erythrose 4-phosphate  (cytosol)
   Genes: WP_026812176.1

4. Transketolase (TKT2), EC 2.2.1.1
   D-Erythrose 4-phosphate + D-Xylulose 5-phosphate <-> D-Fructose 6-phosphate + Glyceraldehyde 3-phosphate  (cytosol)
   Genes: WP_026814339.1 and WP_026814340.1

5. Transketolase (TKT1), EC 2.2.1.1
   Alpha-D-Ribose 5-phosphate + D-Xylulose 5-phosphate <-> Glyceraldehyde 3-phosphate + Sedoheptulose 7-phosphate  (cytosol)
   Genes: WP_026814339.1 and WP_026814340.1

6. Phosphofructokinase (s7p) (PFK_3), EC 2.7.1.11
   ATP + Sedoheptulose 7-phosphate -> ADP + H+ + Sedoheptulose 1,7-bisphosphate  (cytosol)
   Genes: WP_026815161.1

7. Beta-D-Glucose-6-phosphate NADP+ 1-oxoreductase (G6PBDH), EC 1.1.1.49
   Nicotinamide adenine dinucleotide phosphate + Beta D glucose 6 phosphate -> 6-phospho-D-glucono-1,5-lactone + H+ + Nicotinamide adenine dinucleotide phosphate - reduced  (cytosol)
   Genes: WP_026813902.1

8. Glucose 6-phosphate dehydrogenase (G6PDH2r), EC 1.1.1.49
   D-Glucose 6-phosphate + Nicotinamide adenine dinucleotide phosphate <-> 6-phospho-D-glucono-1,5-lactone + H+ + Nicotinamide adenine dinucleotide phosphate - reduced  (cytosol)
   Genes: WP_026813902.1

9. 6-phosphogluconolactonase (PGL), EC 3.1.1.31
   6-phospho-D-glucono-1,5-lactone + H2O -> 6-Phospho-D-gluconate + H+  (cytosol)
   Genes: WP_026813901.1

10. Phosphogluconate dehydrogenase (GND), EC 1.1.1.44
   6-Phospho-D-gluconate + Nicotinamide adenine dinucleotide phosphate -> CO2 + Nicotinamide adenine dinucleotide phosphate - reduced + D-Ribulose 5-phosphate  (cytosol)
   Genes: WP_026813903.1

11. Ribulose 5-phosphate 3-epimerase (RPE), EC 5.1.3.1
   D-Ribulose 5-phosphate <-> D-Xylulose 5-phosphate  (cytosol)
   Genes: WP_026812183.1

12. Ribose-5-phosphate isomerase (RPI), EC 5.3.1.6
   Alpha-D-Ribose 5-phosphate <-> D-Ribulose 5-phosphate  (cytosol)
   Genes: WP_026813915.1 or WP_026814089.1